Lipoprotein biosynthesis (signal peptide cleavage) in Streptomyces hoynatensis

Class: Protein modification. Proteins placed by automatic annotation (unreviewed entries).

Other members. Genes: lspA (D7294_12775, A0A3A9Z254), lspA (D7294_03090, A0A3A9ZFV7)
